# Starch and sucrose metabolism - Syngnathoides biaculeatus (alligator pipefish)
KEGG pathway sbia00500
Organism: Syngnathoides biaculeatus (alligator pipefish) (Eukaryotes > Animals > Fishes > other Teleostei)
Derived from the reference map by orthology, which does not show that the pathway is active here.
Class: Metabolism > Carbohydrate metabolism

[Glycogen biosynthesis, glucose-1P => glycogen/starch (module M00854, complete in this genome)]
1) D-Glucose 1-phosphate => UDP-glucose. UTP + D-Glucose 1-phosphate <=> Diphosphate + UDP-glucose (R00289, EC 2.7.7.9). Catalysed by UTP--glucose-1-phosphate uridylyltransferase: 133506771, ugp2b (133510279).
2) UDP-glucose => Amylose. UDP-glucose + Amylose <=> UDP + Amylose (R00292, EC 2.4.1.11). Catalysed by glycogen synthase: gys2 (133493390), gys1 (133514311); glycogenin: gyg1b (133492998), 133513567.
3) From the substrate of step 1: D-Glucose 1-phosphate => ADP-glucose. Reaction R00948. No gene is listed for this step.
4) ADP-glucose => Amylose. Reaction R02421. No gene is listed for this step.
5) Amylose <=> Starch (R02110, EC 2.4.1.18). Catalysed by 1,4-alpha-glucan branching enzyme: gbe1b (133504813).

[Glycogen degradation, glycogen => glucose-6P (module M00855, complete in this genome)]
1) Starch => D-Glucose 1-phosphate. Starch + Orthophosphate <=> Amylose + D-Glucose 1-phosphate (R02111, EC 2.4.1.1). Catalysed by glycogen phosphorylase: pygma (133492310), pygmb (133494750), pygl (133513096); glycogen debranching enzyme: agla (133510527).
2) D-Glucose 1-phosphate <=> D-Glucose 6-phosphate (R08639, EC 5.4.2.2). Catalysed by phosphoglucomutase: pgm1 (133503856), 133510843.

[Further reactions]
  D-Glucose => D-Glucose 6-phosphate. ATP + D-Glucose <=> ADP + D-Glucose 6-phosphate (R00299, EC 2.7.1.1, 2.7.1.2). Catalysed by hexokinase: 133491696, 133497989, hk2 (133499189), 133506548; glucokinase: gck (133498866).
  D-Glucose 6-phosphate => D-Glucose. D-Glucose 6-phosphate + H2O <=> D-Glucose + Orthophosphate (R00303, EC 3.1.3.9). Catalysed by glucose-6-phosphatase: g6pc1a.1 (133495392), g6pc1a.2 (133495515), g6pc3 (133495717), 133512141.
  D-Glucose 6-phosphate <=> D-Fructose 6-phosphate (R00771, EC 5.3.1.9). Catalysed by glucose-6-phosphate isomerase: gpib (133497736), 133511997.
  D-Glucose 1-phosphate => alpha-D-Glucose 1,6-bisphosphate. 3-Phospho-D-glyceroyl phosphate + D-Glucose 1-phosphate <=> 3-Phospho-D-glycerate + alpha-D-Glucose 1,6-bisphosphate (R01660, EC 2.7.1.106). Catalysed by glucose-1,6-bisphosphate synthase: pgm2l1 (133510515).
  Starch => D-Glucose. Starch + H2O <=> D-Glucose + Starch (R01790, EC 3.2.1.3). Catalysed by maltase-glucoamylase: si (133505134).
  Starch <=> Dextrin + Maltose (R02112, EC 3.2.1.1). Catalysed by alpha-amylase: 133510398.
  Maltose => D-Glucose. Maltose + H2O <=> 2 D-Glucose (R00028, EC 3.2.1.20). Catalysed by maltase-glucoamylase: si; lysosomal alpha-glucosidase: gaa2 (133506353), gaa (133514083); neutral alpha-glucosidase C: ganc (133513734).
  Dextrin => D-Glucose. Dextrin + H2O <=> D-Glucose + Dextrin (R01791, EC 3.2.1.3). Catalysed by maltase-glucoamylase: si.
  Maltodextrin => Maltose. Maltodextrin + H2O <=> Maltose (R11262, EC 3.2.1.1). Catalysed by alpha-amylase: 133510398.
  UDP-glucose => D-Glucose 1-phosphate. UDP-glucose + H2O <=> UMP + D-Glucose 1-phosphate (R00287, EC 3.6.1.9). Catalysed by ectonucleotide pyrophosphatase/phosphodiesterase family member 1/3: enpp1 (133496798), 133503110.
  Sucrose => D-Glucose + D-Fructose. Sucrose + H2O <=> D-Fructose + D-Glucose (R00801, EC 3.2.1.20). Catalysed by maltase-glucoamylase: si; lysosomal alpha-glucosidase: gaa2, gaa; neutral alpha-glucosidase C: ganc.
  D-Fructose => D-Fructose 6-phosphate. ATP + D-Fructose <=> ADP + D-Fructose 6-phosphate (R00760, EC 2.7.1.1). Catalysed by hexokinase: 133491696, 133497989, hk2, 133506548.

[Other genes on the map]
  pgm2 (133506015): phosphoglucomutase-2 [K15779; EC 5.4.2.2, 5.4.2.7]

[Modules complete in this genome]
  Glycogen degradation, glycogen => glucose-6P (M00855)
  Glycogen biosynthesis, glucose-1P => glycogen/starch (M00854)
